Organism: Alloalcanivorax dieselolei B5. Proteins placed by automatic annotation (unreviewed entries).

Sub-pathway: phosphatidylethanolamine from CDP-diacylglycerol
Step 2 of 2: phosphatidylserine decarboxylase (EC 4.1.1.65). Genes: psd (B5T_00764, K0C8Y8)
  a 1,2-diacyl-sn-glycero-3-phospho-L-serine + H(+) = a 1,2-diacyl-sn-glycero-3-phosphoethanolamine + CO2 [RHEA:20828]

Pathway: phosphatidylethanolamine biosynthesis (phospholipid metabolism) in Alloalcanivorax dieselolei B5.
